FAD biosynthesis in Bacteroides fragilis NCTC 9343

Class: Cofactor biosynthesis. Proteins placed by automatic annotation (unreviewed entries).

Sub-pathway: FAD from FMN
Step 1 of 1: FAD synthase (EC 2.7.7.2); riboflavin kinase (EC 2.7.1.26). Genes: ribF (BF9343_4040, A0A149NMK2)
  FMN + ATP + H(+) = FAD + diphosphate [RHEA:17237]
  riboflavin + ATP = FMN + ADP + H(+) [RHEA:14357]
